Organism: Helianthus annuus
Source: MapMan bin assignment (PLAZA 5.0)

Genes assigned to this bin (1):
- HanXRQChr05g0158451

MapMan bin: RNA biosynthesis > organelle machinery > RNA polymerase activities > plastid-encoded RNA polymerase (PEP) complex > essential co-factor components > component PAP3/TAC10
Identifier: 15.6.1.2.2.3
Parent bin: RNA biosynthesis > organelle machinery > RNA polymerase activities > plastid-encoded RNA polymerase (PEP) complex > essential co-factor components
